Organism: Clostridium collagenovorans DSM 3089. Proteins placed by automatic annotation (unreviewed entries).

Sub-pathway: cob(II)yrinate a,c-diamide from sirohydrochlorin (anaerobic route)
Step 2 of 10: cobalt-factor II C(20)-methyltransferase (EC 2.1.1.151). Genes: SAMN02745196_00739 (A0A1M5TX07)
  Co-precorrin-2 + S-adenosyl-L-methionine = Co-precorrin-3 + S-adenosyl-L-homocysteine + H(+) [RHEA:17997]
Step 6 of 10: cobalt-precorrin-5B (C(1))-methyltransferase (EC 2.1.1.195). Genes: cbiD (SAMN02745196_00742, A0A1M5TW45)
  Co-precorrin-5B + S-adenosyl-L-methionine = Co-precorrin-6A + S-adenosyl-L-homocysteine [RHEA:26285]
Step 10 of 10: cobyrinate a,c-diamide synthase (glutamine-hydrolyzing) (EC 6.3.5.11). Genes: cbiA (SAMN02745196_00744, A0A1M5TWN5)
  cob(II)yrinate + 2 L-glutamine + 2 ATP + 2 H2O = cob(II)yrinate a,c diamide + 2 L-glutamate + 2 ADP + 2 phosphate + 2 H(+) [RHEA:26289]

Sub-pathway: adenosylcobalamin from cob(II)yrinate a,c-diamide
Step 2 of 7: corrinoid adenosyltransferase (EC 2.5.1.17). Genes: SAMN02745196_03119 (A0A1M5YNE2)
  2 cob(II)alamin + reduced [electron-transfer flavoprotein] + 2 ATP = 2 adenosylcob(III)alamin + 2 triphosphate + oxidized [electron-transfer flavoprotein] + 3 H(+) [RHEA:28671]
  2 cob(II)yrinate a,c diamide + reduced [electron-transfer flavoprotein] + 2 ATP = 2 adenosylcob(III)yrinate a,c-diamide + 2 triphosphate + oxidized [electron-transfer flavoprotein] + 3 H(+) [RHEA:11528]
Step 5 of 7: adenosylcobinamide-phosphate guanylyltransferase (EC 2.7.7.62); adenosylcobinamide kinase (EC 2.7.1.156). Genes: SAMN02745196_00593 (A0A1M5TI90)
  adenosylcob(III)inamide phosphate + GTP + H(+) = adenosylcob(III)inamide-GDP + diphosphate [RHEA:22712]
  adenosylcob(III)inamide + GTP = adenosylcob(III)inamide phosphate + GDP + H(+) [RHEA:15765]
  adenosylcob(III)inamide + ATP = adenosylcob(III)inamide phosphate + ADP + H(+) [RHEA:15769]
Step 7 of 7: adenosylcobinamide-GDP ribazoletransferase (EC 2.7.8.26). Genes: cobS (SAMN02745196_00594, A0A1M5TI22)
  alpha-ribazole + adenosylcob(III)inamide-GDP = adenosylcob(III)alamin + GMP + H(+) [RHEA:16049]
  alpha-ribazole 5'-phosphate + adenosylcob(III)inamide-GDP = adenosylcob(III)alamin 5'-phosphate + GMP + H(+) [RHEA:23560]

Not placed at a step:
Other members. Genes: cbiM (SAMN02745196_00733, A0A1M5TVC2), SAMN02745196_00735 (A0A1M5TVQ7), cbiN (SAMN02745196_00732, A0A1M5TVW1), SAMN02745196_00740 (A0A1M5TVY3), SAMN02745196_00736 (A0A1M5TW01), SAMN02745196_00738 (A0A1M5TW56), cobD (SAMN02745196_00746, A0A1M5TWB8), SAMN02745196_00743 (A0A1M5TWD1), SAMN02745196_00741 (A0A1M5TWJ2), cobQ (SAMN02745196_00747, A0A1M5TX17)

Pathway: adenosylcobalamin biosynthesis (cofactor biosynthesis) in Clostridium collagenovorans DSM 3089.
